# MAPK signaling pathway - Delphinapterus leucas (beluga whale)
KEGG pathway dle04010
Organism: Delphinapterus leucas (beluga whale) (Eukaryotes > Animals > Mammals > Artiodactyla)
Genes are placed on KEGG's reference pathway by orthology. The organism may not use every step.
Class: Environmental Information Processing > Signal transduction

The mitogen-activated protein kinase (MAPK) cascade is a highly conserved module that is involved in various cellular functions, including cell proliferation, differentiation and migration. Mammals express at least four distinctly regulated groups of MAPKs, extracellular signal-related kinases (ERK)-1/2, Jun amino-terminal kinases (JNK1/2/3), p38 proteins (p38alpha/beta/gamma/delta) and ERK5, that are activated by specific MAPKKs: MEK1/2 for ERK1/2, MKK3/6 for the p38, MKK4/7 (JNKK1/2) for the JNKs, and MEK5 for ERK5. Each MAPKK, however, can be activated by more than one MAPKKK, increasing the complexity and diversity of MAPK signalling. Presumably each MAPKKK confers responsiveness to distinct stimuli. For example, activation of ERK1/2 by growth factors depends on the MAPKKK c-Raf, but other MAPKKKs may activate ERK1/2 in response to pro-inflammatory stimuli.

[Interactions and regulation (reference wiring, genes placed by orthology)]
3',5'-Cyclic AMP activates RAPGEF2 and PRKACA/PRKACB.
RAPGEF2 activates HRAS group (HRAS, KRAS, NRAS, RRAS, RRAS2, MRAS).
HRAS group activates BRAF, RAF1 and ARAF.
HRAS group is linked to MAP3K1 (relation type not given).
ARAF activates MAP2K1 and MAP2K2 by phosphorylation.
MAP2K2 phosphorylates MAPK1/MAPK3.
MAPK1/MAPK3 binds LAMTOR3.
MAPK1/MAPK3 phosphorylates MAPT, STMN1, PLA2G4D group (PLA2G4D, PLA2G4F, PLA2G4E, PLA2G4B, PLA2G4A), MKNK2/MKNK1, RPS6KA1 group (RPS6KA1, RPS6KA3, RPS6KA2, RPS6KA6), ELK1, ELK4 and the complex of MYC + MAX.
LAMTOR3 binds MAP2K1 and MAP2K2.
MAP2K1 phosphorylates MAPK1/MAPK3.
RPS6KA1 group phosphorylates ATF4.
MKNK2/MKNK1 phosphorylates ATF4.
RAF1 phosphorylates MAP2K1 and MAP2K2.
BRAF phosphorylates MAP2K1 and MAP2K2.
MAP3K1 phosphorylates CHUK/IKBKB/IKBKG, MAP2K4, MAP2K1 and MAP2K2.
CHUK/IKBKB/IKBKG acts indirectly on NFKB1 group (NFKB1, NFKB2, RELA, RELB).
MAP2K4 binds MAPK8IP3, CRKL/CRK, FLNA and ARRB1/ARRB2.
MAP2K4 phosphorylates MAPK10/MAPK9/MAPK8.
MAPK8IP3 binds MAP3K1.
MAPK10/MAPK9/MAPK8 binds MAPK8IP3 and CRKL/CRK.
MAPK10/MAPK9/MAPK8 phosphorylates JUN/FOS, JUND, ELK1 and TP53.
MAPK10/MAPK9/MAPK8 inhibits NFATC1 and NFATC3 by phosphorylation.
PRKACA/PRKACB phosphorylates RAP1A/RAP1B.
RAP1A/RAP1B activates BRAF.
Diacylglycerol activates PRKCA/PRKCB/PRKCG and PRKACA/PRKACB.
PRKCA/PRKCB/PRKCG phosphorylates HRAS group and RAF1.
CACNA1A group (CACNA1A, CACNA1B, CACNA1C, CACNA1D, CACNA1E, CACNA1F, CACNA1G, CACNA1H, CACNA1I, CACNA1S, CACNA2D1, CACNA2D2, CACNA2D3, CACNA2D4, CACNB1, CACNB2, CACNB3, CACNB4, CACNG1, CACNG2, CACNG3, CACNG4, CACNG5, CACNG6, CACNG7, CACNG8) is linked to RASGRF1/RASGRF2 and RASGRP1 group (RASGRP1, RASGRP2, RASGRP3, RASGRP4) via Calcium cation.
RASGRP1 group activates HRAS group.
RASGRF1/RASGRF2 activates HRAS group.
EGF group (EGF, TGFA, EREG, AREG, FGF1, FGF2, FGF10, FGF17, FGF22, FGF8, FGF20, FGF9, FGF6, FGF16, FGF7, FGF3, FGF4, FGF18, FGF5, FGF19, FGF21, FGF23, NGF, BDNF, NTF3, NTF4, INS, IGF1, IGF2, PDGFA, PDGFB, PDGFD, PDGFC, CSF1, KITLG, FLT3LG, VEGFA, VEGFB, PGF, VEGFD, VEGFC, HGF, ANGPT1, ANGPT2, ANGPT4, EFNA1, EFNA3, EFNA4, EFNA2, EFNA5, GDNF, NRTN, ARTN, PSPN, 111171309 [VEGFB]) activates EGFR group (EGFR, ERBB2, ERBB3, ERBB4, FGFR1, FGFR2, FGFR3, FGFR4, NGFR, NTRK1, NTRK2, INSR, IGF1R, PDGFRA, PDGFRB, CSF1R, KIT, FLT3, FLT1, FLT4, KDR, MET, TEK, EPHA2, RET).
GNA12/GNG14/GNG12 activates RASA2.
RASA2 inhibits HRAS group.
SOS2/SOS1 binds GRB2.
SOS2/SOS1 activates HRAS group.
GRB2 binds EGFR group.
NF1 inhibits HRAS group.
RASA1 inhibits HRAS group.
PTPRR group (PTPRR, PTPN5, PTPN7, DUSP3) inhibits MAPK1/MAPK3 by dephosphorylation.
DUSP1 group (DUSP1, DUSP8, DUSP5, DUSP4, DUSP7, DUSP16, DUSP2, DUSP6, DUSP9, DUSP10) inhibits MAPK1/MAPK3 by dephosphorylation.
HSPA8 group (HSPA8, HSPA6, 111170662 [HSPA1_6_8], 111170663 [HSPA1_6_8], 111170664 [HSPA1_6_8]) inhibits MAPK10/MAPK9/MAPK8.
PPP3CC group (PPP3CC, PPP3CA, PPP3CB, PPP3R1, PPP3R2) dephosphorylates NFATC1 and NFATC3.
The complex of SRF + ELK4 + ELK1 induces expression of FOS.
SRF binds ELK1 and ELK4.
RAC1 group (RAC1, CDC42, RAC2, RAC3, 111175094 [CDC42]) activates MAP3K1 and PAK1/PAK2.
PAK1/PAK2 phosphorylates MAP3K2/MAP3K3.
MAP4K4 phosphorylates MAP3K1.
MAP4K3 phosphorylates MAP3K1.
MAP3K9/MAP3K10/MAP3K21 phosphorylates MAP2K7.
MAP2K7 binds MAPK8IP3.
MAP2K7 phosphorylates MAPK10/MAPK9/MAPK8.
MAP3K8 phosphorylates MAP3K14, CHUK/IKBKB/IKBKG, MAP2K1 and MAP2K2.
MAP3K14 acts indirectly on NFKB1 group.
MAP3K14 phosphorylates CHUK/IKBKB/IKBKG.
PPM1A inhibits MAP2K3, MAP2K6, MAP2K7 and MAP2K4 by dephosphorylation.
MAP2K6 phosphorylates MAPK14 group (MAPK14, MAPK13, MAPK12, MAPK11).
MAPK14 group phosphorylates ATF2, ELK1, TP53, ELK4, DDIT3, MAX, MEF2C, MAPKAPK5, MAPKAPK2/MAPKAPK3, RPS6KA5/RPS6KA4 and CDC25B.
RPS6KA5/RPS6KA4 phosphorylates ATF4.
MAPKAPK2/MAPKAPK3 phosphorylates HSPB1 and ATF4.
MAPKAPK5 phosphorylates HSPB1.
MAP2K3 phosphorylates MAPK14 group.
MAPK8IP1/MAPK8IP2 binds MAPK10/MAPK9/MAPK8, MAP2K7, MAP3K11 and MAP4K1.
MAP4K1 phosphorylates MAP3K11.
MAP3K11 binds MAPK8IP3.
MAP3K11 phosphorylates MAP2K7.
DUSP8 group (DUSP8, DUSP5, DUSP4, DUSP7, DUSP16, DUSP2, DUSP9, DUSP10) inhibits MAPK10/MAPK9/MAPK8 and MAPK14 group by dephosphorylation.
MECOM inhibits MAPK10/MAPK9/MAPK8.
TNF activates TNFRSF1A.
TNFRSF1A is linked to TRADD (relation type not given).
TRADD activates TRAF2.
TRADD indirectly activates CASP3.
CASP3 activates STK4/STK3, PAK1/PAK2 and MAP3K1.
TRAF2 activates MAP4K2, MAP3K5, MAP3K1 and TAB1.
TAB1 activates MAP3K7.
MAP3K7 phosphorylates MAP3K14, CHUK/IKBKB/IKBKG, MAP2K3, MAP2K6 and NLK.
MAP3K5 phosphorylates MAP2K3 and MAP2K6.
IL1A/IL1B activates IL1R1/IL1RAP.
IL1R1/IL1RAP activates MYD88.
MYD88 activates IRAK1/IRAK4.
IRAK1/IRAK4 indirectly activates TRAF6.
TRAF6 binds TAB1.
FASLG activates FAS.
FAS activates DAXX.
DAXX activates MAP3K5.
TGFB1/TGFB2/TGFB3 activates TGFBR2/TGFBR1.
TGFBR2/TGFBR1 activates DAXX.
Lipopolysaccharide activates CD14.
CD14 acts indirectly on TAB1.
MAP3K12/MAP3K13 phosphorylates MAP2K7.
MAP3K20 phosphorylates MAP2K7.
MAP3K6 phosphorylates MAP2K3 and MAP2K6.
AKT1/AKT3/AKT2 inhibits MAP3K5 and MAP2K4 by phosphorylation.
PTPRR group inhibits MAPK10/MAPK9/MAPK8 and MAPK14 group by dephosphorylation.
GADD45G/GADD45B/GADD45A activates MAP3K4.
MAP3K4 activates MAP2K3 and MAP2K6 by phosphorylation.
TAB2 binds TRAF6.
TAB2 activates MAP3K7.
ECSIT binds TRAF6.
TAOK2/TAOK1/TAOK3 activates MAP2K3 and MAP2K6 by phosphorylation.
PPM1B inhibits MAP3K7 by dephosphorylation.
PPP5C inhibits MAP3K5 by dephosphorylation.
MAP2K5 phosphorylates MAPK7.
MAPK7 phosphorylates NR4A1.

[Genes]
MAPKAPK5 (111162753): MAP kinase-activated protein kinase 5 isoform X2 [K04442; EC 2.7.11.1]
CRKL (111162913): crk-like protein [K04438]
MAPK1 (111163022): mitogen-activated protein kinase 1 isoform X1 [K04371; EC 2.7.11.24]
TEK (111163124): angiopoietin-1 receptor isoform X1 [K05121; EC 2.7.10.1]
FGF10 (111163180): fibroblast growth factor 10 [K04358]
CDC42 (111163214): cell division control protein 42 homolog isoform X1 [K04393]
RPS6KA1 (111163216): ribosomal protein S6 kinase alpha-1 isoform X1 [K04373; EC 2.7.11.1]
MAP3K6 (111163411): mitogen-activated protein kinase kinase kinase 6 isoform X1 [K04425; EC 2.7.11.25]
STMN1 (111163412): stathmin [K04381]
DUSP6 (111163578): dual specificity protein phosphatase 6 [K21946; EC 3.1.3.16, 3.1.3.48]
KITLG (111163585): kit ligand isoform X1 [K05461]
MAP3K7 (111163761): mitogen-activated protein kinase kinase kinase 7 isoform X1 [K04427; EC 2.7.11.25]
MAP3K21 (111163906): mitogen-activated protein kinase kinase kinase 21 isoform X1 [K17534; EC 2.7.11.25]
RET (111163990): proto-oncogene tyrosine-protein kinase receptor Ret isoform X1 [K05126; EC 2.7.10.1]
TGFBR2 (111164342): TGF-beta receptor type-2 [K04388; EC 2.7.11.30]
MYD88 (111164350): myeloid differentiation primary response protein MyD88 isoform X1 [K04729]
MYC (111164391): myc proto-oncogene protein [K04377]
HGF (111164604): hepatocyte growth factor isoform X1 [K05460]
CACNA2D1 (111164625): voltage-dependent calcium channel subunit alpha-2/delta-1 isoform X1 [K04858]
RASGRF1 (111164744): ras-specific guanine nucleotide-releasing factor 1 isoform X1 [K04349]
FGFR3 (111164861): fibroblast growth factor receptor 3 isoform X6 [K05094; EC 2.7.10.1]
RRAS2 (111165229): ras-related protein R-Ras2 [K07830]
ARAF (111165554): serine/threonine-protein kinase A-Raf isoform X1 [K08845; EC 2.7.11.1]
ELK1 (111165564): LOW QUALITY PROTEIN: ETS domain-containing protein Elk-1 [K04375]
CACNA1E (111165669): voltage-dependent R-type calcium channel subunit alpha-1E isoform X1 [K04852]
PSPN (111165930): persephin isoform X2 [K25416]
INSR (111165931): insulin receptor [K04527; EC 2.7.10.1]
MAP2K2 (111165994): dual specificity mitogen-activated protein kinase kinase 2 isoform X1 [K04369; EC 2.7.12.2]
MAP2K7 (111166011): dual specificity mitogen-activated protein kinase kinase 7 isoform X1 [K04431; EC 2.7.12.2]
ECSIT (111166030): evolutionarily conserved signaling intermediate in Toll pathway, mitochondrial isoform X1 [K04405]
NRTN (111166036): neurturin [K25414]
MKNK2 (111166060): MAP kinase-interacting serine/threonine-protein kinase 2 [K04372; EC 2.7.11.1]
MAP3K5 (111166150): mitogen-activated protein kinase kinase kinase 5 isoform X1 [K04426; EC 2.7.11.25]
ERBB2 (111166300): receptor tyrosine-protein kinase erbB-2 [K05083; EC 2.7.10.1]
CACNA1G (111166302): voltage-dependent T-type calcium channel subunit alpha-1G isoform X1 [K04854]
CACNB1 (111166330): voltage-dependent L-type calcium channel subunit beta-1 isoform X1 [K04862]
NGFR (111166426): tumor necrosis factor receptor superfamily member 16 [K02583]
JUND (111166610): transcription factor jun-D [K04449]
PRKACA (111166674): cAMP-dependent protein kinase catalytic subunit alpha [K04345; EC 2.7.11.11]
CACNA1A (111166727): voltage-dependent P/Q-type calcium channel subunit alpha-1A isoform X1 [K04344]
GNG14 (111166783): LOW QUALITY PROTEIN: putative guanine nucleotide-binding protein G(I)/G(S)/G(O) subunit gamma-14 [K04347]
NTRK2 (111166804): BDNF/NT-3 growth factors receptor isoform X2 [K04360; EC 2.7.10.1]
TAB2 (111166813): TGF-beta-activated kinase 1 and MAP3K7-binding protein 2 isoform X1 [K04404]
EFNA1 (111167087): ephrin-A1 isoform X1 [K05462]
NTRK1 (111167102): high affinity nerve growth factor receptor [K03176; EC 2.7.10.1]
EFNA3 (111167112): ephrin-A3 isoform X1 [K05462]
EFNA4 (111167113): ephrin-A4 isoform X1 [K05462]
NFATC1 (111167284): nuclear factor of activated T-cells, cytoplasmic 1 isoform X1 [K04446]
HSPA8 (111167407): heat shock cognate 71 kDa protein [K03283]
RPS6KA3 (111167550): ribosomal protein S6 kinase alpha-3 isoform X1 [K04373; EC 2.7.11.1]
PDGFD (111167562): platelet-derived growth factor D isoform X1 [K05450]
GADD45G (111167640): growth arrest and DNA damage-inducible protein GADD45 gamma [K04402]
MAP2K3 (111167700): dual specificity mitogen-activated protein kinase kinase 3 [K04432; EC 2.7.12.2]
MAPK7 (111167739): mitogen-activated protein kinase 7 isoform X1 [K04464; EC 2.7.11.24]
RPS6KA2 (111167745): ribosomal protein S6 kinase alpha-2 isoform X1 [K04373; EC 2.7.11.1]
TGFA (111167945): protransforming growth factor alpha isoform X1 [K08774]
MAPK10 (111168108): mitogen-activated protein kinase 10 isoform X1 [K04440; EC 2.7.11.24]
PTPN7 (111168311): LOW QUALITY PROTEIN: tyrosine-protein phosphatase non-receptor type 7 [K18019; EC 3.1.3.48]
CACNA1S (111168340): voltage-dependent L-type calcium channel subunit alpha-1S [K04857]
MAP3K4 (111168464): mitogen-activated protein kinase kinase kinase 4 isoform X4 [K04428; EC 2.7.11.25]
VEGFD (111168922): vascular endothelial growth factor D [K05449]
RAF1 (111168973): RAF proto-oncogene serine/threonine-protein kinase isoform X1 [K04366; EC 2.7.11.1]
FGF17 (111169009): fibroblast growth factor 17 isoform X1 [K04358]
PPP3CC (111169035): serine/threonine-protein phosphatase 2B catalytic subunit gamma isoform isoform X1 [K04348; EC 3.1.3.16]
MAPK9 (111169265): mitogen-activated protein kinase 9 isoform X1 [K04440; EC 2.7.11.24]
PDGFA (111169371): platelet-derived growth factor subunit A [K04359]
GNA12 (111169388): guanine nucleotide-binding protein subunit alpha-12 isoform X2 [K04346]
CACNA1F (111169490): voltage-dependent L-type calcium channel subunit alpha-1F isoform X1 [K04853]
KDR (111169643): vascular endothelial growth factor receptor 2 isoform X1 [K05098; EC 2.7.10.1]
KIT (111169672): mast/stem cell growth factor receptor Kit isoform X1 [K05091; EC 2.7.10.1]
PDGFRA (111169692): platelet-derived growth factor receptor alpha isoform X1 [K04363; EC 2.7.10.1]
FGFR4 (111169850): fibroblast growth factor receptor 4 isoform X1 [K05095; EC 2.7.10.1]
MAPK8 (111169895): mitogen-activated protein kinase 8 isoform X1 [K04440; EC 2.7.11.24]
MAP3K14 (111170190): mitogen-activated protein kinase kinase kinase 14 isoform X1 [K04466; EC 2.7.11.25]
DUSP3 (111170227): dual specificity protein phosphatase 3 [K17614; EC 3.1.3.16, 3.1.3.48]
FASLG (111170265): tumor necrosis factor ligand superfamily member 6 [K04389]
DUSP8 (111170311): dual specificity protein phosphatase 8 [K04459; EC 3.1.3.16, 3.1.3.48]
HRAS (111170340): GTPase HRas isoform X1 [K02833]
HSPA6 (111170417): LOW QUALITY PROTEIN: heat shock 70 kDa protein 6 [K03283]
EFNA2 (111170477): ephrin-A2 [K05462]
FGF22 (111170514): LOW QUALITY PROTEIN: fibroblast growth factor 22 [K04358]
FLNA (111170584): filamin-A isoform X1 [K04437]
IRAK1 (111170605): interleukin-1 receptor-associated kinase 1 [K04730; EC 2.7.11.1]
DUSP9 (111170618): dual specificity protein phosphatase 9 [K18498; EC 3.1.3.16, 3.1.3.48]
TNF (111170657): tumor necrosis factor [K03156]
111170662: heat shock 70 kDa protein 1B [K03283]
111170663: heat shock 70 kDa protein 1B [K03283]
111170664: heat shock 70 kDa protein 1-like [K03283]
FLT4 (111170902): vascular endothelial growth factor receptor 3 isoform X1 [K05097; EC 2.7.10.1]
GADD45B (111170922): growth arrest and DNA damage-inducible protein GADD45 beta [K04402]
IKBKG (111170969): NF-kappa-B essential modulator isoform X1 [K07210]
111171309: vascular endothelial growth factor B [K16858]
ERBB4 (111171792): receptor tyrosine-protein kinase erbB-4 isoform X1 [K05085; EC 2.7.10.1]
FGFR2 (111172240): fibroblast growth factor receptor 2 isoform X1 [K05093; EC 2.7.10.1]
PAK2 (111172258): serine/threonine-protein kinase PAK 2 isoform X1 [K04410; EC 2.7.11.1]
DUSP5 (111172314): dual specificity protein phosphatase 5 [K04459; EC 3.1.3.16, 3.1.3.48]
NFKB2 (111172359): nuclear factor NF-kappa-B p100 subunit isoform X1 [K04469]
CHUK (111172396): inhibitor of nuclear factor kappa-B kinase subunit alpha isoform X1 [K04467; EC 2.7.11.10]
FAS (111172519): tumor necrosis factor receptor superfamily member 6 isoform X1 [K04390]
FGF8 (111172624): fibroblast growth factor 8 isoform X1 [K04358]
IL1RAP (111172703): interleukin-1 receptor accessory protein isoform X1 [K04723]
CACNB4 (111172760): voltage-dependent L-type calcium channel subunit beta-4 isoform X1 [K04865]
MAP3K20 (111172872): mitogen-activated protein kinase kinase kinase 20 isoform X3 [K04424; EC 2.7.11.25]
ATF2 (111172890): cyclic AMP-dependent transcription factor ATF-2 isoform X1 [K04450]
MAP3K9 (111173006): mitogen-activated protein kinase kinase kinase 9 [K04417; EC 2.7.11.25]
MAX (111173064): protein max isoform X1 [K04453]
MAP3K13 (111173071): mitogen-activated protein kinase kinase kinase 13 isoform X1 [K04422; EC 2.7.11.25]
PPM1A (111173096): protein phosphatase 1A [K04457; EC 3.1.3.16]
SOS2 (111173177): son of sevenless homolog 2 isoform X1 [K03099]
VEGFC (111173342): vascular endothelial growth factor C [K05449]
ANGPT2 (111173359): angiopoietin-2 [K05466]
CASP3 (111173401): caspase-3 isoform X1 [K02187; EC 3.4.22.56]
DUSP4 (111173470): dual specificity protein phosphatase 4 isoform X1 [K04459; EC 3.1.3.16, 3.1.3.48]
FGFR1 (111173523): fibroblast growth factor receptor 1 isoform X1 [K04362; EC 2.7.10.1]
IKBKB (111173552): inhibitor of nuclear factor kappa-B kinase subunit beta isoform X1 [K07209; EC 2.7.11.10]
FGF20 (111173604): fibroblast growth factor 20 [K04358]
PTPRR (111173743): receptor-type tyrosine-protein phosphatase R [K04458; EC 3.1.3.48]
RAP1B (111173766): ras-related protein Rap-1b [K07836]
DDIT3 (111173840): DNA damage-inducible transcript 3 protein [K04452]
ERBB3 (111173887): receptor tyrosine-protein kinase erbB-3 [K05084; EC 2.7.10.1]
MAP3K12 (111173936): mitogen-activated protein kinase kinase kinase 12 isoform X1 [K04423; EC 2.7.11.25]
NR4A1 (111173979): nuclear receptor subfamily 4 group A member 1 [K04465]
CACNB3 (111174049): voltage-dependent L-type calcium channel subunit beta-3 isoform X1 [K04864]
IRAK4 (111174096): interleukin-1 receptor-associated kinase 4 isoform X1 [K04733; EC 2.7.11.1]
MECOM (111174247): histone-lysine N-methyltransferase MECOM isoform X1 [K04462; EC 2.1.1.367]
CACNA2D3 (111174274): voltage-dependent calcium channel subunit alpha-2/delta-3 isoform X2 [K04860]
CACNA1D (111174277): voltage-dependent L-type calcium channel subunit alpha-1D isoform X1 [K04851]
DUSP7 (111174324): dual specificity protein phosphatase 7 [K04459; EC 3.1.3.16, 3.1.3.48]
MAPKAPK3 (111174347): MAP kinase-activated protein kinase 3 isoform X1 [K04444; EC 2.7.11.1]
CACNA2D2 (111174353): voltage-dependent calcium channel subunit alpha-2/delta-2 isoform X1 [K04859]
PPM1B (111174812): protein phosphatase 1B isoform X1 [K04461; EC 3.1.3.16]
MAP4K3 (111174847): mitogen-activated protein kinase kinase kinase kinase 3 isoform X1 [K04406; EC 2.7.11.1]
SOS1 (111174855): son of sevenless homolog 1 isoform X1 [K03099]
RASGRP3 (111174894): ras guanyl-releasing protein 3 isoform X1 [K12362]
111175094: LOW QUALITY PROTEIN: cell division control protein 42 homolog [K04393]
FGF9 (111175159): fibroblast growth factor 9 [K04358]
FLT3 (111175185): receptor-type tyrosine-protein kinase FLT3 isoform X1 [K05092; EC 2.7.10.1]
FLT1 (111175188): vascular endothelial growth factor receptor 1 isoform X1 [K05096; EC 2.7.10.1]
ARTN (111175710): artemin [K25415]
MKNK1 (111175769): MAP kinase-interacting serine/threonine-protein kinase 1 isoform X1 [K04372; EC 2.7.11.1]
JUN (111175871): transcription factor AP-1 [K04448]
AKT1 (111176008): RAC-alpha serine/threonine-protein kinase isoform X1 [K04456; EC 2.7.11.1]
RPS6KA5 (111176157): ribosomal protein S6 kinase alpha-5 isoform X1 [K04445; EC 2.7.11.1]
TGFB3 (111176232): transforming growth factor beta-3 proprotein [K13377]
FOS (111176238): proto-oncogene c-Fos [K04379]
PGF (111176246): placenta growth factor isoform X1 [K16859]
CACNA2D4 (111176547): voltage-dependent calcium channel subunit alpha-2/delta-4 [K04861]
CACNA1C (111176594): voltage-dependent L-type calcium channel subunit alpha-1C [K04850]
FGF6 (111176641): fibroblast growth factor 6 [K04358]
FGF23 (111176642): fibroblast growth factor 23 [K22428]
NTF3 (111176649): neurotrophin-3 [K04356]
TNFRSF1A (111176656): tumor necrosis factor receptor superfamily member 1A [K03158]
DUSP16 (111176775): dual specificity protein phosphatase 16 [K04459; EC 3.1.3.16, 3.1.3.48]
KRAS (111176851): GTPase KRas [K07827]
CACNA1B (111176963): voltage-dependent N-type calcium channel subunit alpha-1B isoform X1 [K04849]
TRAF2 (111177009): TNF receptor-associated factor 2 [K03173; EC 2.3.2.27]
TGFB2 (111177477): transforming growth factor beta-2 proprotein isoform X1 [K13376]
DUSP10 (111177493): dual specificity protein phosphatase 10 [K20216; EC 3.1.3.16, 3.1.3.48]
AKT3 (111177559): RAC-gamma serine/threonine-protein kinase [K04456; EC 2.7.11.1]
BRAF (111177653): serine/threonine-protein kinase B-raf isoform X1 [K04365; EC 2.7.11.1]
MAP2K1 (111177745): dual specificity mitogen-activated protein kinase kinase 1 [K04368; EC 2.7.12.2]
MAP2K5 (111177754): dual specificity mitogen-activated protein kinase kinase 5 isoform X1 [K04463; EC 2.7.12.2]
CACNB2 (111178115): voltage-dependent L-type calcium channel subunit beta-2 isoform X1 [K04863]
MAP3K8 (111178133): mitogen-activated protein kinase kinase kinase 8 [K04415; EC 2.7.11.25]
FGF16 (111178181): fibroblast growth factor 16 [K04358]
RPS6KA6 (111178262): ribosomal protein S6 kinase alpha-6 isoform X1 [K04373; EC 2.7.11.1]
PRKACB (111178380): cAMP-dependent protein kinase catalytic subunit beta isoform X1 [K04345; EC 2.7.11.11]
GNG12 (111178437): guanine nucleotide-binding protein G(I)/G(S)/G(O) subunit gamma-12 [K04347]
GADD45A (111178438): growth arrest and DNA damage-inducible protein GADD45 alpha [K04402]
DAXX (111178680): death domain-associated protein 6 isoform X1 [K02308]
MAPK14 (111178736): mitogen-activated protein kinase 14 isoform X1 [K04441; EC 2.7.11.24]
MAPK13 (111178738): mitogen-activated protein kinase 13 isoform X2 [K04441; EC 2.7.11.24]
SRF (111178847): serum response factor isoform X1 [K04378]
VEGFA (111178866): vascular endothelial growth factor A isoform X1 [K05448]
PDGFC (111179012): platelet-derived growth factor C isoform X1 [K05450]
RAPGEF2 (111179022): rap guanine nucleotide exchange factor 2 isoform X1 [K08018]
LAMTOR3 (111179104): ragulator complex protein LAMTOR3 isoform X1 [K04370]
PPP3CA (111179107): serine/threonine-protein phosphatase 2B catalytic subunit alpha isoform isoform X1 [K04348; EC 3.1.3.16]
NFKB1 (111179110): nuclear factor NF-kappa-B p105 subunit isoform X1 [K02580]
MRAS (111179228): ras-related protein M-Ras isoform X1 [K07831]
RASA2 (111179252): ras GTPase-activating protein 2 isoform X1 [K08053]
MET (111179292): hepatocyte growth factor receptor isoform X1 [K05099; EC 2.7.10.1]
NFATC3 (111179609): nuclear factor of activated T-cells, cytoplasmic 3 isoform X1 [K17333]
TRADD (111179654): tumor necrosis factor receptor type 1-associated DEATH domain protein [K03171]
TRAF6 (111179772): TNF receptor-associated factor 6 isoform X1 [K03175; EC 2.3.2.27]
BDNF (111179820): LOW QUALITY PROTEIN: brain-derived neurotrophic factor [K04355]
PTPN5 (111179848): tyrosine-protein phosphatase non-receptor type 5 [K18018; EC 3.1.3.48]
NGF (111179989): beta-nerve growth factor isoform X2 [K02582]
NRAS (111179996): GTPase NRas [K07828]
RAP1A (111180034): ras-related protein Rap-1A [K04353]
CSF1 (111180064): macrophage colony-stimulating factor 1 isoform X1 [K05453]
ANGPT1 (111180340): angiopoietin-1 isoform X1 [K05465]
STK3 (111180390): serine/threonine-protein kinase 3 [K04412]
NTF4 (111180458): neurotrophin-4 [K12457]
RELB (111180518): transcription factor RelB [K09253]
RRAS (111180612): ras-related protein R-Ras isoform X1 [K07829]
FLT3LG (111180622): fms-related tyrosine kinase 3 ligand isoform X1 [K05454]
FGF21 (111180649): fibroblast growth factor 21 [K22429]
PPP5C (111180712): serine/threonine-protein phosphatase 5 [K04460; EC 3.1.3.16]
TGFB1 (111180824): transforming growth factor beta-1 proprotein isoform X1 [K13375]
AKT2 (111180855): RAC-beta serine/threonine-protein kinase [K04456; EC 2.7.11.1]
MAP3K10 (111180858): mitogen-activated protein kinase kinase kinase 10 [K04418; EC 2.7.11.25]
MAP4K1 (111180893): mitogen-activated protein kinase kinase kinase kinase 1 isoform X1 [K04408; EC 2.7.11.1]
RASGRP4 (111180895): RAS guanyl-releasing protein 4 isoform X1 [K12363]
PRKCG (111180981): protein kinase C gamma type isoform X1 [K19663; EC 2.7.11.13]
CACNG8 (111180996): voltage-dependent calcium channel gamma-8 subunit [K04873]
CACNG7 (111181016): voltage-dependent calcium channel gamma-7 subunit [K04872]
CACNG6 (111181019): voltage-dependent calcium channel gamma-6 subunit isoform X1 [K04871]
PLA2G4D (111181572): cytosolic phospholipase A2 delta [K16342; EC 3.1.1.4]
FGF7 (111181612): fibroblast growth factor 7 [K04358]
PLA2G4F (111181701): cytosolic phospholipase A2 zeta isoform X1 [K16342; EC 3.1.1.4]
PLA2G4E (111181702): cytosolic phospholipase A2 epsilon isoform X1 [K16342; EC 3.1.1.4]
PLA2G4B (111181704): cytosolic phospholipase A2 beta isoform X1 [K16342; EC 3.1.1.4]
RASGRP1 (111181766): RAS guanyl-releasing protein 1 isoform X1 [K04350]
RAC1 (111181886): ras-related C3 botulinum toxin substrate 1 [K04392]
HSPB1 (111182019): heat shock protein beta-1 [K04455]
TAOK2 (111182167): serine/threonine-protein kinase TAO2 isoform X1 [K04429; EC 2.7.11.1]
MAPK3 (111182181): mitogen-activated protein kinase 3 [K04371; EC 2.7.11.24]
CACNG3 (111182231): voltage-dependent calcium channel gamma-3 subunit isoform X1 [K04868]
PRKCB (111182232): protein kinase C beta type isoform X1 [K19662; EC 2.7.11.13]
CD14 (111182539): monocyte differentiation antigen CD14 [K04391]
MAPT (111182584): microtubule-associated protein tau isoform X1 [K04380]
MAP3K3 (111182605): mitogen-activated protein kinase kinase kinase 3 isoform X1 [K04421; EC 2.7.11.25]
RAC3 (111182681): ras-related C3 botulinum toxin substrate 3 isoform X2 [K07861]
GRB2 (111182833): growth factor receptor-bound protein 2 [K04364]
MAP2K6 (111182897): dual specificity mitogen-activated protein kinase kinase 6 isoform X1 [K04433; EC 2.7.12.2]
PRKCA (111182917): protein kinase C alpha type isoform X1 [K02677; EC 2.7.11.13]
CACNG5 (111182918): voltage-dependent calcium channel gamma-5 subunit isoform X1 [K04870]
CACNG4 (111182919): voltage-dependent calcium channel gamma-4 subunit isoform X1 [K04869]
CACNG1 (111182970): voltage-dependent calcium channel gamma-1 subunit [K04866]
FGF1 (111183039): fibroblast growth factor 1 isoform X1 [K18496]
CSF1R (111183085): macrophage colony-stimulating factor 1 receptor [K05090; EC 2.7.10.1]
PDGFRB (111183086): platelet-derived growth factor receptor beta isoform X1 [K05089; EC 2.7.10.1]
MAP3K2 (111183352): mitogen-activated protein kinase kinase kinase 2 [K04420; EC 2.7.11.25]
PPP3CB (111183521): serine/threonine-protein phosphatase 2B catalytic subunit beta isoform isoform X1 [K04348; EC 3.1.3.16]
FGF3 (111183603): fibroblast growth factor 3 [K04358]
IGF2 (111183604): insulin-like growth factor II isoform X1 [K13769]
INS (111183606): insulin isoform X1 [K04526]
RELA (111183745): transcription factor p65 isoform X1 [K04735]
MAP3K11 (111183748): mitogen-activated protein kinase kinase kinase 11 [K04419; EC 2.7.11.25]
MAP4K2 (111183793): mitogen-activated protein kinase kinase kinase kinase 2 isoform X1 [K04414; EC 2.7.11.1]
RASGRP2 (111183796): RAS guanyl-releasing protein 2 isoform X1 [K12361]
RPS6KA4 (111183803): ribosomal protein S6 kinase alpha-4 [K16510; EC 2.7.11.1]
VEGFB (111183816): vascular endothelial growth factor B isoform X1 [K16858]
EFNA5 (111183818): ephrin-A5 isoform X1 [K05462]
MAPK8IP1 (111183989): C-Jun-amino-terminal kinase-interacting protein 1 isoform X1 [K04434]
FGF19 (111184034): fibroblast growth factor 19 [K22603]
FGF4 (111184119): fibroblast growth factor 4 [K04358]
STK4 (111184141): serine/threonine-protein kinase 4 isoform X1 [K04411]
ANGPT4 (111184348): angiopoietin-4 [K05467]
CDC25B (111184400): M-phase inducer phosphatase 2 isoform X1 [K05866; EC 3.1.3.48]
MEF2C (111184512): myocyte-specific enhancer factor 2C isoform X1 [K04454]
EGFR (111184548): epidermal growth factor receptor isoform X1 [K04361; EC 2.7.10.1]
RASA1 (111184598): ras GTPase-activating protein 1 isoform X1 [K04352]
PLA2G4A (111184676): cytosolic phospholipase A2 isoform X1 [K16342; EC 3.1.1.4]
MAPKAPK2 (111184749): MAP kinase-activated protein kinase 2 [K04443; EC 2.7.11.1]
ELK4 (111184766): ETS domain-containing protein Elk-4 isoform X1 [K04376]
RASGRF2 (111184782): ras-specific guanine nucleotide-releasing factor 2 isoform X1 [K12326]
ARRB1 (111184868): beta-arrestin-1 isoform X4 [K04439]
PAK1 (111184900): serine/threonine-protein kinase PAK 1 [K04409; EC 2.7.11.1]
CACNA1H (111185133): voltage-dependent T-type calcium channel subunit alpha-1H isoform X1 [K04855]
MAPK8IP3 (111185148): C-Jun-amino-terminal kinase-interacting protein 3 isoform X1 [K04436]
DUSP1 (111185473): dual specificity protein phosphatase 1 [K21278; EC 3.1.3.16, 3.1.3.48]
FGF18 (111185506): fibroblast growth factor 18 [K04358]
CRK (111185687): adapter molecule crk isoform X1 [K04438]
NF1 (111185721): neurofibromin isoform X1 [K08052]
TAOK1 (111185735): serine/threonine-protein kinase TAO1 isoform X1 [K04429; EC 2.7.11.1]
TP53 (111185755): cellular tumor antigen p53 [K04451]
ARRB2 (111185955): beta-arrestin-2 isoform X2 [K04439]
NLK (111185994): serine/threonine-protein kinase NLK [K04468; EC 2.7.11.24]
MAP2K4 (111186018): dual specificity mitogen-activated protein kinase kinase 4 isoform X1 [K04430; EC 2.7.12.2]
FGF2 (111186075): fibroblast growth factor 2 [K18497]
EGF (111186135): pro-epidermal growth factor [K04357]
ATF4 (111186212): cyclic AMP-dependent transcription factor ATF-4 isoform X1 [K04374]
RAC2 (111186216): ras-related C3 botulinum toxin substrate 2 isoform X1 [K07860]
CACNA1I (111186225): voltage-dependent T-type calcium channel subunit alpha-1I isoform X1 [K04856]
PDGFB (111186344): platelet-derived growth factor subunit B isoform X1 [K17386]
MAPK12 (111186361): mitogen-activated protein kinase 12 isoform X1 [K04441; EC 2.7.11.24]
MAPK11 (111186364): mitogen-activated protein kinase 11 isoform X1 [K04441; EC 2.7.11.24]
MAPK8IP2 (111186368): C-Jun-amino-terminal kinase-interacting protein 2 [K04435]
TAB1 (111186464): TGF-beta-activated kinase 1 and MAP3K7-binding protein 1 isoform X1 [K04403]
MAP3K1 (111186550): mitogen-activated protein kinase kinase kinase 1 isoform X1 [K04416; EC 2.7.11.25]
PPP3R1 (111186607): calcineurin subunit B type 1 [K06268]
TAOK3 (111186935): serine/threonine-protein kinase TAO3 [K04429; EC 2.7.11.1]
EPHA2 (111187153): ephrin type-A receptor 2 isoform X1 [K05103; EC 2.7.10.1]
IGF1R (111187347): insulin-like growth factor 1 receptor isoform X1 [K05087; EC 2.7.10.1]
GDNF (111187373): glial cell line-derived neurotrophic factor [K05452]
MAP4K4 (111187377): mitogen-activated protein kinase kinase kinase kinase 4 isoform X1 [K04407; EC 2.7.11.1]
IL1R1 (111187389): interleukin-1 receptor type 1 isoform X1 [K04386]
IL1B (111187492): interleukin-1 beta [K04519]
IL1A (111187501): interleukin-1 alpha [K04383]
DUSP2 (111187508): dual specificity protein phosphatase 2 [K04459; EC 3.1.3.16, 3.1.3.48]
FGF5 (111187587): fibroblast growth factor 5 [K04358]
EREG (111187609): proepiregulin [K09784]
AREG (111187637): amphiregulin isoform X1 [K09782]
CACNG2 (111187803): voltage-dependent calcium channel gamma-2 subunit [K04867]
IGF1 (111187819): insulin-like growth factor I isoform X1 [K05459]
TGFBR1 (111188083): TGF-beta receptor type-1 isoform X1 [K04674; EC 2.7.11.30]
PPP3R2 (111188120): LOW QUALITY PROTEIN: calcineurin subunit B type 2 [K06268]

[Compounds on the reference map, across all species]
Calcium cation; Diacylglycerol; Lipopolysaccharide; 3',5'-Cyclic AMP; D-myo-Inositol 1,4,5-trisphosphate

[Diseases]
Short-rib thoracic dysplasia (H02157)

[Related pathways]
Phosphatidylinositol signaling system; Cell cycle; p53 signaling pathway; Apoptosis; Wnt signaling pathway; TNF signaling pathway
